A KEGG organism pathway
Organism: Yersinia massiliensis (Prokaryotes > Bacteria > Enterobacteria > Yersinia)
The steps and any description are KEGG's general ones. This genome's genes are matched to them by orthology.

## Genes
- DA391_02010: flagellin FliC [K02406]
- DA391_03860: flagellin FliC [K02406]
- DA391_09360: flagellin FliC [K02406]
- DA391_20870: type III secretion apparatus needle protein [K03221]
- DA391_21155: EscF/YscF/HrpA family type III secretion system needle major subunit [K03221]
- DA391_04095: fimbrial protein [K07345]
- DA391_04110: type 1 fimbrial protein [K07345]
- DA391_04115: type 1 fimbrial protein [K07345]
- DA391_05840: type 1 fimbrial protein [K07345]
- DA391_05970: hypothetical protein [K07345]
- DA391_05985: type 1 fimbrial protein [K07345]
- DA391_08380: type 1 fimbrial protein [K07345]
- DA391_15010: type 1 fimbrial protein [K07345]
- DA391_15025: type 1 fimbrial protein [K07345]
- DA391_18140: type 1 fimbrial protein [K07345]
- DA391_22045: type 1 fimbrial protein [K07345]
- DA391_20790: type III secretion protein [K13285]
- DA391_20785: IpaC/SipC family type III secretion system effector [K13286]
- DA391_20875: virulence associated protein [K22487]

The pathway described above: Shigellosis - Yersinia massiliensis
KEGG pathway yma05131
Class: Human Diseases > Infectious disease: bacterial
